Organism: Chondrus crispus
Source: MapMan bin assignment (Mercator4 X4, Ensembl Plants 39)

Pex5 component (1):
CHC_T00009412001

MapMan bin: Protein translocation > peroxisome > importomer translocation system > cargo-receptor system
Identifier: 23.4.1.1
Parent bin: Protein translocation > peroxisome > importomer translocation system
Child terms with annotated genes: Protein translocation > peroxisome > importomer translocation system > cargo-receptor system > Pex5 component (1)
